Organism: Yoonia sediminilitoris. Proteins placed by automatic annotation (unreviewed entries).

Sub-pathway: L-homocysteine from S-adenosyl-L-homocysteine
Step 1 of 1: adenosylhomocysteinase (EC 3.13.2.1). Genes: ahcY (C8N45_11210, A0A2T6KA92)
  S-adenosyl-L-homocysteine + H2O = L-homocysteine + adenosine [RHEA:21708]

Pathway: L-homocysteine biosynthesis (amino-acid biosynthesis) in Yoonia sediminilitoris.
